(R)-pantothenate biosynthesis in Roseinatronobacter bogoriensis subsp. barguzinensis

Class: Cofactor biosynthesis. Proteins placed by automatic annotation (unreviewed entries).

Sub-pathway: (R)-pantoate from 3-methyl-2-oxobutanoate
Step 1 of 2: 3-methyl-2-oxobutanoate hydroxymethyltransferase (EC 2.1.2.11). Genes: panB (BG454_02105, A0A2K8K5R6)
  (6R)-5,10-methylene-5,6,7,8-tetrahydrofolate + 3-methyl-2-oxobutanoate + H2O = 2-dehydropantoate + (6S)-5,6,7,8-tetrahydrofolate [RHEA:11824]
Step 2 of 2: 2-dehydropantoate 2-reductase (EC 1.1.1.169). Genes: BG454_12435 (A0A2K8KI63)
  (R)-pantoate + NADP(+) = 2-dehydropantoate + NADPH + H(+) [RHEA:16233]

Sub-pathway: (R)-pantothenate from (R)-pantoate and beta-alanine
Step 1 of 1: pantoate--beta-alanine ligase (AMP-forming) (EC 6.3.2.1). Genes: panC (BG454_02100, A0A2K8K784)
  (R)-pantoate + beta-alanine + ATP = (R)-pantothenate + AMP + diphosphate + H(+) [RHEA:10912]
